DUMP biosynthesis in Methanothermobacter defluvii

Class: Pyrimidine metabolism. Proteins placed by automatic annotation (unreviewed entries).

Sub-pathway: dUMP from dCTP
Step 1 of 1: dCTP deaminase (dUMP-forming) (EC 3.5.4.30). Genes: dcd (C7452_1769, A0A371NBV7)
  dCTP + 2 H2O = dUMP + NH4(+) + diphosphate [RHEA:19205]

Sub-pathway: dUMP from dCTP (dUTP route)
Step 2 of 2: dUTP diphosphatase (EC 3.6.1.23). Genes: dut (C7452_1302, A0A371ND53)
  dUTP + H2O = dUMP + diphosphate + H(+) [RHEA:10248]
